# Pinene, camphor and geraniol degradation - Crystallibacter crystallopoietes
KEGG pathway acry00907
Organism: Crystallibacter crystallopoietes (Prokaryotes > Bacteria > Actinomycetota > Crystallibacter)
Derived from the reference map by orthology, which does not show that the pathway is active here.
Class: Metabolism > Metabolism of terpenoids and polyketides

Reactions:
3-Hydroxy-3-(4-methylpent-3-en-1-yl)glutaryl-CoA => 7-Methyl-3-oxo-6-octenoyl-CoA. 3-Hydroxy-3-(4-methylpent-3-en-1-yl)glutaryl-CoA <=> 7-Methyl-3-oxo-6-octenoyl-CoA + Acetate (R08090, EC 4.1.3.4). Catalysed by hydroxymethylglutaryl-CoA lyase: AC20117_04090, AC20117_13270.
7-Methyl-3-oxo-6-octenoyl-CoA => 5-Methylhex-4-enoyl-CoA. 7-Methyl-3-oxo-6-octenoyl-CoA + CoA <=> 5-Methylhex-4-enoyl-CoA + Acetyl-CoA (R08091, EC 2.3.1.16). Catalysed by acetyl-CoA acyltransferase: AC20117_17700.
5-Methyl-3-oxo-4-hexenoyl-CoA => 3-Methylcrotonyl-CoA. 5-Methyl-3-oxo-4-hexenoyl-CoA + CoA <=> 3-Methylcrotonyl-CoA + Acetyl-CoA (R08095, EC 2.3.1.16). Catalysed by acetyl-CoA acyltransferase: AC20117_17700.
